Organism: Homo sapiens
Evidence: text mining, prediction, high-throughput screens or automatic expansion of pathway diagrams; not curated as such by hand

Text-mined or predicted regulation:
Transcription factors without a cited paper, each regulates transcription of [this gene product]: CTCF [PAZAR, DoRothEA confidence D]

Target: KRTAP19-7
Identifier: Q3SYF9
Protein name: Keratin-associated protein 19-7